Clusters of the STRING functional association network
Organism: Vigna angularis

MCM, AAA-lid domain, and CDC6 association with the ORC:origin complex: A0A0L9T5U9, A0A0L9T9C8, A0A0L9TBH2, A0A0L9TEP0, A0A0L9TQU1, A0A0L9TSL6, A0A0L9TU72, A0A0L9TXT5, A0A0L9U2W1, A0A0L9U4Y7, A0A0L9U900, MCM7, A0A0L9UH94, A0A0L9UHH4, A0A0L9UN47, A0A0L9US90, A0A0L9V779, A0A0L9V956, A0A0L9VBR4, A0A0L9VG05
CDC6 association with the ORC:origin complex, and MCM OB domain: A0A0L9T5U9, A0A0L9TBH2, A0A0L9TEP0, A0A0L9TQU1, A0A0L9TSL6, A0A0L9TU72, A0A0L9U2W1, MCM7, A0A0L9UH94, A0A0L9UN47, A0A0L9US90, A0A0L9V779, A0A0L9V956, A0A0L9VBR4
MCM OB domain, and CDC6 association with the ORC:origin complex: A0A0L9T5U9, A0A0L9TQU1, MCM7, A0A0L9UN47, A0A0L9V779, A0A0L9VBR4
Origin recognition complex: A0A0L9TEP0, A0A0L9TU72, A0A0L9U2W1, A0A0L9US90, A0A0L9V956
GINS complex, and Replication fork arrest: A0A0L9TI41, A0A0L9TZD4, A0A0L9U713, A0A0L9UAK9, A0A0L9UKJ0, A0A0L9V851
DNA replication factor A complex: A0A0L9TF18, A0A0L9TRK5, A0A0L9U8K3, A0A0L9URR6, A0A0L9V123
Homology Directed Repair, and Breast cancer carboxy-terminal domain: A0A0L9T386, A0A0L9T4B8, A0A0L9T5L8, A0A0L9T7C9, A0A0L9T7T1, A0A0L9TBZ2, A0A0L9THX0, A0A0L9TIP5, A0A0L9TLF4, A0A0L9TLM5, A0A0L9TS37, A0A0L9TXD1, A0A0L9TYF0, A0A0L9TZ96, A0A0L9U2H4, A0A0L9U6G6, A0A0L9U7Y3, A0A0L9UA14, A0A0L9UAH5, A0A0L9UBR9, A0A0L9UBT4, A0A0L9UCG7, A0A0L9UD07, A0A0L9UDU1, A0A0L9UEC9, A0A0L9UEG3, A0A0L9UEX5, A0A0L9UFI8, A0A0L9UI24, A0A0L9UM88, A0A0L9UN98, A0A0L9UPB1, A0A0L9UQ41, A0A0L9UQ72, A0A0L9UWK9, A0A0L9V0Q1, A0A0L9V0Z0, A0A0L9V2S7, A0A0L9V3J3, A0A0L9V5Z1, A0A0L9V7J7, A0A0L9V834, A0A0L9V8E8, A0A0L9VBH6, A0A0L9VCG5, A0A0L9VEP7, A0A0L9VF73, A0A0L9VHB1, A0A0L9VJ76, A0A0L9VJI4, A0A0L9VKR0, A0A0L9VN02, A0A0L9VPS4
Homologous DNA Pairing and Strand Exchange, and Meiotic chromosome separation: A0A0L9T386, A0A0L9T4B8, A0A0L9T7C9, A0A0L9T7T1, A0A0L9TIP5, A0A0L9TLF4, A0A0L9TLM5, A0A0L9TS37, A0A0L9TYF0, A0A0L9TZ96, A0A0L9U2H4, A0A0L9U7Y3, A0A0L9UAH5, A0A0L9UBR9, A0A0L9UDU1, A0A0L9UEC9, A0A0L9UEG3, A0A0L9UEX5, A0A0L9UI24, A0A0L9UN98, A0A0L9UQ41, A0A0L9UQ72, A0A0L9V3J3, A0A0L9V5Z1, A0A0L9V7J7, A0A0L9V834, A0A0L9V8E8, A0A0L9VBH6, A0A0L9VHB1, A0A0L9VJ76
Mixed, incl. DNA topoisomerase type I (single strand cut, ATP-independent) activity, and Four-way junction helicase activity: A0A0L9T386, A0A0L9T4B8, A0A0L9TLF4, A0A0L9TYF0, A0A0L9TZ96, A0A0L9U2H4, A0A0L9U7Y3, A0A0L9UAH5, A0A0L9UBR9, A0A0L9UDU1, A0A0L9UEC9, A0A0L9UEG3, A0A0L9UEX5, A0A0L9UI24, A0A0L9UQ41, A0A0L9UQ72, A0A0L9V5Z1, A0A0L9V834, A0A0L9V8E8, A0A0L9VHB1, A0A0L9VJ76
Mixed, incl. DNA topoisomerase type I (single strand cut, ATP-independent) activity, and Meiotic chromosome separation: A0A0L9T4B8, A0A0L9TYF0, A0A0L9TZ96, A0A0L9U2H4, A0A0L9U7Y3, A0A0L9UBR9, A0A0L9UEG3, A0A0L9UEX5, A0A0L9UI24, A0A0L9UQ41, A0A0L9UQ72, A0A0L9V5Z1, A0A0L9V834, A0A0L9V8E8, A0A0L9VHB1, A0A0L9VJ76
Mixed, incl. DNA topoisomerase 3-like, TOPRIM domain, and Nucleotide-excision repair factor 1 complex: A0A0L9T4B8, A0A0L9U2H4, A0A0L9U7Y3, A0A0L9UBR9, A0A0L9UEG3, A0A0L9UI24, A0A0L9UQ41, A0A0L9V834, A0A0L9V8E8, A0A0L9VHB1, A0A0L9VJ76
DNA topoisomerase 3-like, TOPRIM domain, and Replication fork reversal: A0A0L9T4B8, A0A0L9UBR9, A0A0L9UEG3, A0A0L9V8E8, A0A0L9VHB1
Nucleotide-excision repair factor 1 complex, and Crossover junction endodeoxyribonuclease activity: A0A0L9U7Y3, A0A0L9UI24, A0A0L9UQ41, A0A0L9V834, A0A0L9VJ76
DNA recombinase mediator complex: A0A0L9T7C9, A0A0L9TIP5, A0A0L9UN98, A0A0L9V3J3, A0A0L9V7J7
Cytosolic large ribosomal subunit, and Zinc-binding ribosomal protein: A0A0L9T360, A0A0L9T3U5, A0A0L9T4E1, A0A0L9T5D1, A0A0L9T8U8, A0A0L9TBE7, A0A0L9TF44, A0A0L9TFF2, A0A0L9TIA8, A0A0L9TII1, A0A0L9TKK0, A0A0L9TLK6, A0A0L9TLN3, A0A0L9TMB5, A0A0L9TPW5, A0A0L9TQQ3, A0A0L9TQY5, A0A0L9TSE9, A0A0L9TTZ2, A0A0L9TWP3, A0A0L9TYD4, A0A0L9TZY4, A0A0L9U1Q3, A0A0L9U1V9, A0A0L9U447, A0A0L9U4F1, A0A0L9U4S1, A0A0L9U4Z3, A0A0L9U5R1, A0A0L9U814, A0A0L9U854, A0A0L9U8H9, A0A0L9U993, A0A0L9U9H0, A0A0L9U9P5, A0A0L9UAM4, A0A0L9UAU5, A0A0L9UDN7, A0A0L9UGN5, A0A0L9UI03, A0A0L9UK58, A0A0L9UK60, A0A0L9ULY6, A0A0L9UMD2, A0A0L9UNH0, A0A0L9UPY5, A0A0L9UQ04, A0A0L9UVT8, A0A0L9V2N0, A0A0L9V7J8, A0A0L9V7M3, A0A0L9V7R0, A0A0L9VD76, A0A0L9VEP5, A0A0L9VFR3, A0A0L9VG47, A0A0L9VLX3, A0A0L9VM26, A0A0L9VNR1, A0A0L9VS08
Sensing of DNA Double Strand Breaks, and BRCT domain: A0A0L9T5L8, A0A0L9THX0, A0A0L9TXD1, A0A0L9U6G6, A0A0L9UA14, A0A0L9UCG7, A0A0L9UD07, A0A0L9UFI8, A0A0L9UM88, A0A0L9UPB1, A0A0L9UWK9, A0A0L9V0Q1, A0A0L9V0Z0, A0A0L9V2S7, A0A0L9VCG5, A0A0L9VEP7, A0A0L9VF73, A0A0L9VJI4, A0A0L9VKR0, A0A0L9VN02
Mixed, incl. Mre11 complex, and BRCT domain: A0A0L9T5L8, A0A0L9THX0, A0A0L9TXD1, A0A0L9UD07, A0A0L9UFI8, A0A0L9UM88, A0A0L9UPB1, A0A0L9UWK9, A0A0L9V0Q1, A0A0L9V0Z0, A0A0L9V2S7, A0A0L9VCG5, A0A0L9VF73, A0A0L9VJI4, A0A0L9VN02
Mixed, incl. Mre11 complex, and BRCA1-associated: A0A0L9T5L8, A0A0L9THX0, A0A0L9UD07, A0A0L9UM88, A0A0L9UPB1, A0A0L9UWK9, A0A0L9V0Q1, A0A0L9VCG5, A0A0L9VJI4, A0A0L9VN02
Mre11 complex, and This DNA-binding domain is found in the RecQ helicase among others and has a helix-turn-helix structure. The RQC domain, found only in RecQ family enzymes, is a high affinity G4 DNA binding domain PUBMED:16530788.: A0A0L9T5L8, A0A0L9UM88, A0A0L9UWK9, A0A0L9VCG5, A0A0L9VJI4
Cytosolic large ribosomal subunit, and Zinc-binding ribosomal protein: A0A0L9T360, A0A0L9T3U5, A0A0L9T4E1, A0A0L9T5D1, A0A0L9T8U8, A0A0L9TBE7, A0A0L9TF44, A0A0L9TFF2, A0A0L9TIA8, A0A0L9TKK0, A0A0L9TLK6, A0A0L9TLN3, A0A0L9TMB5, A0A0L9TPW5, A0A0L9TQQ3, A0A0L9TQY5, A0A0L9TSE9, A0A0L9TTZ2, A0A0L9TWP3, A0A0L9TYD4, A0A0L9TZY4, A0A0L9U1Q3, A0A0L9U1V9, A0A0L9U447, A0A0L9U4F1, A0A0L9U4Z3, A0A0L9U5R1, A0A0L9U854, A0A0L9U8H9, A0A0L9U993, A0A0L9U9H0, A0A0L9U9P5, A0A0L9UAM4, A0A0L9UDN7, A0A0L9UGN5, A0A0L9UI03, A0A0L9UK58, A0A0L9UK60, A0A0L9ULY6, A0A0L9UMD2, A0A0L9UNH0, A0A0L9UPY5, A0A0L9UQ04, A0A0L9UVT8, A0A0L9V2N0, A0A0L9V7J8, A0A0L9V7M3, A0A0L9V7R0, A0A0L9VD76, A0A0L9VEP5, A0A0L9VFR3, A0A0L9VG47, A0A0L9VM26, A0A0L9VNR1, A0A0L9VS08
Mismatched DNA binding, and Exonuclease 1-like, PIN-like domain: A0A0L9TCD7, A0A0L9TJN5, A0A0L9TR92, A0A0L9TVS0, A0A0L9U0Q8, A0A0L9U972, A0A0L9UBS6, A0A0L9UJ53, A0A0L9UPJ0, A0A0L9UQK2, A0A0L9UQX8, A0A0L9UUW0, A0A0L9V7S9, A0A0L9VH11, A0A0L9VH64, A0A0L9VIE1
Mismatch repair complex, and Exonuclease 1-like, PIN-like domain: A0A0L9TJN5, A0A0L9TR92, A0A0L9TVS0, A0A0L9U0Q8, A0A0L9U972, A0A0L9UJ53, A0A0L9UQX8, A0A0L9UUW0, A0A0L9VH11, A0A0L9VH64, A0A0L9VIE1
Mismatch repair complex: A0A0L9TR92, A0A0L9U972, A0A0L9UJ53, A0A0L9VH64, A0A0L9VIE1
Flap endonuclease, and DNA recombination and repair protein RecA, C-terminal: A0A0L9THJ8, A0A0L9TNU6, A0A0L9UAX7, A0A0L9UQ03, A0A0L9V0I5, A0A0L9VLH6
Cytosolic large ribosomal subunit, and Zinc-binding ribosomal protein: A0A0L9T360, A0A0L9T3U5, A0A0L9T4E1, A0A0L9T5D1, A0A0L9T8U8, A0A0L9TBE7, A0A0L9TF44, A0A0L9TFF2, A0A0L9TIA8, A0A0L9TLK6, A0A0L9TLN3, A0A0L9TMB5, A0A0L9TPW5, A0A0L9TQQ3, A0A0L9TQY5, A0A0L9TSE9, A0A0L9TTZ2, A0A0L9TWP3, A0A0L9TYD4, A0A0L9TZY4, A0A0L9U1V9, A0A0L9U447, A0A0L9U4F1, A0A0L9U4Z3, A0A0L9U854, A0A0L9U8H9, A0A0L9U9H0, A0A0L9U9P5, A0A0L9UAM4, A0A0L9UDN7, A0A0L9UGN5, A0A0L9UI03, A0A0L9UK58, A0A0L9UK60, A0A0L9ULY6, A0A0L9UMD2, A0A0L9UNH0, A0A0L9UPY5, A0A0L9UQ04, A0A0L9UVT8, A0A0L9V2N0, A0A0L9V7J8, A0A0L9V7M3, A0A0L9VD76, A0A0L9VEP5, A0A0L9VFR3, A0A0L9VG47, A0A0L9VM26, A0A0L9VNR1, A0A0L9VS08
DNA-(apurinic or apyrimidinic site) endonuclease activity, and Double-strand break repair via nonhomologous end joining: A0A0L9T4Z3, A0A0L9T8P1, A0A0L9TAJ2, A0A0L9TAN0, A0A0L9TCE7, A0A0L9TDF0, A0A0L9TFY5, A0A0L9TLD8, A0A0L9TNQ2, A0A0L9TQI0, A0A0L9TV08, A0A0L9TYG9, A0A0L9U1H5, A0A0L9U3X4, A0A0L9U468, A0A0L9U7Q4, A0A0L9UBF4, A0A0L9UCV5, A0A0L9UGT3, NTH1, A0A0L9UPC3, A0A0L9V2F5, A0A0L9V3Q2, NTH1-2, A0A0L9V7B4, A0A0L9VDT2, A0A0L9VH74, A0A0L9VM66, A0A0L9VMZ4, A0A0L9VT62, A0A0L9VTI3
Double-strand break repair via nonhomologous end joining, and POLB-Dependent Long Patch Base Excision Repair: A0A0L9T4Z3, A0A0L9TAJ2, A0A0L9TAN0, A0A0L9TDF0, A0A0L9TLD8, A0A0L9TYG9, A0A0L9U1H5, A0A0L9UBF4, A0A0L9UGT3, A0A0L9UPC3, A0A0L9V2F5, A0A0L9V3Q2, A0A0L9V7B4, A0A0L9VH74, A0A0L9VM66, A0A0L9VT62, A0A0L9VTI3
Double-strand break repair via nonhomologous end joining, and APEX1-Independent Resolution of AP Sites via the Single Nucleotide Replacement Pathway: A0A0L9TAN0, A0A0L9TDF0, A0A0L9TLD8, A0A0L9TYG9, A0A0L9U1H5, A0A0L9UBF4, A0A0L9UPC3, A0A0L9V2F5, A0A0L9V3Q2, A0A0L9VM66, A0A0L9VT62, A0A0L9VTI3
Double-strand break repair via nonhomologous end joining: A0A0L9TDF0, A0A0L9TLD8, A0A0L9TYG9, A0A0L9U1H5, A0A0L9UBF4
Mixed, incl. Zinc-binding ribosomal protein, and Polysomal ribosome: A0A0L9T3U5, A0A0L9T8U8, A0A0L9TBE7, A0A0L9TF44, A0A0L9TIA8, A0A0L9TLN3, A0A0L9TPW5, A0A0L9TQQ3, A0A0L9TQY5, A0A0L9TSE9, A0A0L9TTZ2, A0A0L9TYD4, A0A0L9TZY4, A0A0L9U4F1, A0A0L9U8H9, A0A0L9UK58, A0A0L9ULY6, A0A0L9UNH0, A0A0L9V7J8, A0A0L9VD76, A0A0L9VEP5, A0A0L9VFR3, A0A0L9VG47, A0A0L9VNR1, A0A0L9VS08
APEX1-Independent Resolution of AP Sites via the Single Nucleotide Replacement Pathway, and Regulation of secondary shoot formation: A0A0L9TAN0, A0A0L9UPC3, A0A0L9V3Q2, A0A0L9VM66, A0A0L9VT62
Mixed, incl. KOW, and Ribosomal protein L29e: A0A0L9T3U5, A0A0L9T8U8, A0A0L9TBE7, A0A0L9TF44, A0A0L9TLN3, A0A0L9TQQ3, A0A0L9TSE9, A0A0L9UNH0, A0A0L9VEP5, A0A0L9VFR3, A0A0L9VS08
DNA-(apurinic or apyrimidinic site) endonuclease activity, and Endonuclease III: A0A0L9TFY5, A0A0L9TNQ2, A0A0L9TQI0, A0A0L9TV08, A0A0L9U3X4, A0A0L9U468, A0A0L9U7Q4, A0A0L9UCV5, NTH1, NTH1-2
AP endonuclease 1, and 8-oxo-7,8-dihydroguanine DNA N-glycosylase activity: A0A0L9TFY5, A0A0L9TNQ2, A0A0L9TV08, A0A0L9U3X4, A0A0L9UCV5
Helix-hairpin-helix, base-excision DNA repair, C-terminal, and DNA-7-methylguanine glycosylase activity: A0A0L9TQI0, A0A0L9U468, A0A0L9U7Q4, NTH1, NTH1-2
Mixed, incl. Fanconi-associated nuclease 1-like, and Nuclear transport factor 2: A0A0L9T5S3, A0A0L9T6M2, A0A0L9TLR1, A0A0L9U080, A0A0L9U1M2, A0A0L9U220, A0A0L9UT62, A0A0L9UUG7, A0A0L9V968, A0A0L9V9Z5, A0A0L9VC95
Mixed, incl. Ribosomal protein L35A, and Ribosomal protein L27e: A0A0L9T3U5, A0A0L9TBE7, A0A0L9TLN3, A0A0L9VFR3, A0A0L9VS08
DNA polymerase A, and Fanconi-associated nuclease 1-like: A0A0L9U080, A0A0L9U1M2, A0A0L9U220, A0A0L9UUG7, A0A0L9V968, A0A0L9V9Z5
DNA topoisomerase type II (double strand cut, ATP-hydrolyzing) complex, and Leucine zipper with capping helix domain: A0A0L9T5S7, TOP6A, A0A0L9UC43, A0A0L9UDJ3, TOP6B, A0A0L9UTJ7, A0A0L9VGP6
Mixed, incl. Protein sumoylation, and Smc5-Smc6 complex: A0A0L9T7L9, A0A0L9T7R2, A0A0L9T7U7, A0A0L9T8A3, A0A0L9T991, A0A0L9T9R9, A0A0L9TGC9, A0A0L9TIV2, A0A0L9TJ23, A0A0L9TJ60, A0A0L9TLT6, A0A0L9TP25, A0A0L9TQA4, A0A0L9TVR8, A0A0L9U0G0, A0A0L9U2F9, A0A0L9U5A9, A0A0L9U7W2, A0A0L9UEL2, A0A0L9UKZ0, A0A0L9UMT1, A0A0L9UNV0, A0A0L9UQP0, A0A0L9USX6, A0A0L9UTM1, A0A0L9UTV5, A0A0L9UWZ4, A0A0L9V2U8, A0A0L9V3F9, A0A0L9V6M6, A0A0L9V7Z2, A0A0L9V884, A0A0L9VD50, A0A0L9VG30, A0A0L9VLL2
